Organism: Pseudacidovorax intermedius. Proteins placed by automatic annotation (unreviewed entries).

Sub-pathway: dimethylallyl diphosphate from (2E)-4-hydroxy-3-methylbutenyl diphosphate
Step 1 of 1: 4-hydroxy-3-methylbut-2-enyl diphosphate reductase (EC 1.17.7.4). Genes: ispH (NS331_01575, A0A147HBX7), ispH (DFR41_103385, A0A370FL91)
  dimethylallyl diphosphate + 2 oxidized [2Fe-2S]-[ferredoxin] + H2O = (2E)-4-hydroxy-3-methylbut-2-enyl diphosphate + 2 reduced [2Fe-2S]-[ferredoxin] + 2 H(+) [RHEA:24825]
  isopentenyl diphosphate + 2 oxidized [2Fe-2S]-[ferredoxin] + H2O = (2E)-4-hydroxy-3-methylbut-2-enyl diphosphate + 2 reduced [2Fe-2S]-[ferredoxin] + 2 H(+) [RHEA:24488]

Pathway: dimethylallyl diphosphate biosynthesis (isoprenoid biosynthesis) in Pseudacidovorax intermedius.
